Organism: Escovopsis weberi. Proteins placed by automatic annotation (unreviewed entries).

Sub-pathway: glycerone phosphate from glycerol (oxidative route)
Step 2 of 2: glycerone kinase (EC 2.7.1.29); triokinase (EC 2.7.1.28). Genes: ESCO_000625 (A0A0M9VTV0)
  dihydroxyacetone + ATP = dihydroxyacetone phosphate + ADP + H(+) [RHEA:15773]
  D-glyceraldehyde + ATP = D-glyceraldehyde 3-phosphate + ADP + H(+) [RHEA:13941]

Pathway: glycerol fermentation (polyol metabolism) in Escovopsis weberi.
